Heme O biosynthesis in Prosthecobacter vanneervenii

Class: Porphyrin-containing compound metabolism. Proteins placed by automatic annotation (unreviewed entries).

Sub-pathway: heme O from protoheme
Step 1 of 1: heme o synthase (EC 2.5.1.141). Genes: ctaB (HNQ65_002388, A0A7W7YAU5)
  heme b + (2E,6E)-farnesyl diphosphate + H2O = Fe(II)-heme o + diphosphate [RHEA:28070]
